D-ribose degradation in Mycolicibacterium duvalii

Class: Carbohydrate metabolism. Proteins placed by automatic annotation (unreviewed entries).

Sub-pathway: D-ribose 5-phosphate from beta-D-ribopyranose
Step 2 of 2: ribokinase (EC 2.7.1.15). Genes: rbsK (MDUV_06560, A0A7I7JV99)
  D-ribose + ATP = D-ribose 5-phosphate + ADP + H(+) [RHEA:13697]
